Sesquiterpenoid and triterpenoid biosynthesis - Geomonas diazotrophica
KEGG pathway gnt00909
Organism: Geomonas diazotrophica (Prokaryotes > Bacteria > Thermodesulfobacteriota > Geomonas)
Projected from a reference pathway through KEGG orthologs, so not all of it need apply to this organism.
Class: Metabolism > Metabolism of terpenoids and polyketides

Reactions:
Squalene <=> Diploptene (R07322, EC 5.4.99.17). Catalysed by squalene-hopene/tetraprenyl-beta-curcumene cyclase: shc (KP003_03545).
Squalene => Diplopterol. Squalene + H2O <=> Diplopterol (R07323, EC 4.2.1.129). Catalysed by squalene-hopene/tetraprenyl-beta-curcumene cyclase: shc.
